Ethanolamine degradation in Klebsiella pneumoniae subsp. pneumoniae HS11286

Class: Amine and polyamine degradation. Proteins placed by automatic annotation (unreviewed entries).

Member: ethanolamine ammonia-lyase (EC 4.3.1.7). Genes: eutC (KPHS_10430, A0A0H3GNA2), eutB (KPHS_10440, A0A0H3GNV9), eutB (KPHS_38540, A0A0H3GVZ0), eutC (KPHS_38530, A0A0H3GWG7)
  ethanolamine = acetaldehyde + NH4(+) [RHEA:15313]
Other members. Genes: KPHS_38550 (A0A0H3GTE6)
